Glutathione biosynthesis in Gossypium trilobum

Class: Sulfur metabolism. Proteins placed by automatic annotation (unreviewed entries).

Other members. Genes: Gotri_017014 (A0A7J9E5Z5)
